MapMan bin: Amino acid metabolism > degradation > branched-chain amino acid > acyl-CoA dehydrogenase oxidation > ETF electron transfer flavoprotein heterodimer
Species: Pisum sativum
Database: MapMan bin assignment (PLAZA 5.0)
Identifier: 4.2.7.8.1
Parent bin: Amino acid metabolism > degradation > branched-chain amino acid > acyl-CoA dehydrogenase oxidation
Child terms with annotated genes: Amino acid metabolism > degradation > branched-chain amino acid > acyl-CoA dehydrogenase oxidation > ETF electron transfer flavoprotein heterodimer > subunit alpha (1); Amino acid metabolism > degradation > branched-chain amino acid > acyl-CoA dehydrogenase oxidation > ETF electron transfer flavoprotein heterodimer > subunit beta (1)

Amino acid metabolism > degradation > branched-chain amino acid > acyl-CoA dehydrogenase oxidation > ETF electron transfer flavoprotein heterodimer > subunit alpha (1):
Psat7g163040

Amino acid metabolism > degradation > branched-chain amino acid > acyl-CoA dehydrogenase oxidation > ETF electron transfer flavoprotein heterodimer > subunit beta (1):
Psat6g128760
